Menaquinone biosynthesis in Pandoraea iniqua

Class: Quinol/quinone metabolism. Proteins placed by automatic annotation (unreviewed entries).

Sub-pathway: menaquinol from 1,4-dihydroxy-2-naphthoate
Step 2 of 2: demethylmenaquinone methyltransferase (EC 2.1.1.163); 2-methoxy-6-polyprenyl-1,4-benzoquinol methylase (EC 2.1.1.201). Genes: ubiE (PIN31115_01204, A0A5E4SU28)
  a 2-demethylmenaquinol + S-adenosyl-L-methionine = a menaquinol + S-adenosyl-L-homocysteine + H(+) [RHEA:42640]
  a 2-methoxy-6-(all-trans-polyprenyl)benzene-1,4-diol + S-adenosyl-L-methionine = a 5-methoxy-2-methyl-3-(all-trans-polyprenyl)benzene-1,4-diol + S-adenosyl-L-homocysteine + H(+) [RHEA:28286]
